Pathway: Lysine degradation - Burkholderia contaminans
KEGG pathway bcon00310
Organism: Burkholderia contaminans (Prokaryotes > Bacteria > Betaproteobacteria > Burkholderia)
Derived from the reference map by orthology, which does not show that the pathway is active here.
Class: Metabolism > Amino acid metabolism

Reactions
- 5-Oxopentanoate <=> Glutarate. 5-Oxopentanoate + NAD+ + H2O <=> Glutarate + NADH + H+ (R02401, EC 1.2.1.20). Catalysed by succinate-semialdehyde dehydrogenase / glutarate-semialdehyde dehydrogenase: gabD (NL30_31950), gabD (NL30_32470), gabD (NL30_16620), gabD (NL30_35640), NL30_04765.
- Glutarate => Glutaryl-CoA. Glutarate + Succinyl-CoA <=> Glutaryl-CoA + Succinate (R13035, EC 2.8.3.-). Catalysed by glutaryl-CoA transferase: NL30_08660.
- Glutaryl-CoA => Crotonoyl-CoA. Glutaryl-CoA + Electron-transferring flavoprotein <=> Crotonoyl-CoA + Reduced electron-transferring flavoprotein + CO2 (R02488, EC 1.3.8.6). Catalysed by glutaryl-CoA dehydrogenase: NL30_11720.
- Crotonoyl-CoA => (S)-3-Hydroxybutanoyl-CoA. (S)-3-Hydroxybutanoyl-CoA <=> Crotonoyl-CoA + H2O (R03026, EC 4.2.1.17). Catalysed by enoyl-CoA hydratase: NL30_20465.
- Acetoacetyl-CoA => Acetyl-CoA. 2 Acetyl-CoA <=> CoA + Acetoacetyl-CoA (R00238, EC 2.3.1.9). Catalysed by acetyl-CoA C-acetyltransferase: NL30_13880, NL30_04035, NL30_04065, NL30_13280, NL30_33330, NL30_33420, NL30_26950, NL30_31590, NL30_31790.
- L-Lysine <=> D-Lysine (R00460, EC 5.1.1.10). Catalysed by amino-acid racemase: NL30_25845.
- D-Lysine <=> 6-Amino-2-oxohexanoate (R13034). Catalysed by D-lysine oxidase: NL30_01175, NL30_11550.
- Delta1-Piperideine-2-carboxylate => L-Pipecolate. L-Pipecolate + NADP+ <=> Delta1-Piperideine-2-carboxylate + NADPH + H+ (R02203, EC 1.5.1.1, 1.5.1.21). Catalysed by delta1-piperideine-2-carboxylate reductase: NL30_06290; 1-piperideine-2-carboxylate/1-pyrroline-2-carboxylate reductase [NAD(P)H]: NL30_05175.
- L-2-Aminoadipate 6-semialdehyde <=> L-2-Aminoadipate (R13037). Catalysed by L-aminoadipate-semialdehyde dehydrogenase: NL30_00220.
- (R)-2-Hydroxyglutarate <=> 2-Oxoglutarate (R13036, EC 1.1.-.-). Catalysed by (R)-2-hydroxyglutarate dehydrogenase: NL30_33815.
- [Dihydrolipoyllysine-residue succinyltransferase] S-glutaryldihydrolipoyllysine => Glutaryl-CoA. Glutaryl-CoA + Enzyme N6-(dihydrolipoyl)lysine <=> CoA + [Dihydrolipoyllysine-residue succinyltransferase] S-glutaryldihydrolipoyllysine (R02571, EC 2.3.1.61). Catalysed by 2-oxoglutarate dehydrogenase E2 component (dihydrolipoamide succinyltransferase): NL30_00040.
- Enzyme N6-(dihydrolipoyl)lysine => Enzyme N6-(lipoyl)lysine. Enzyme N6-(dihydrolipoyl)lysine + NAD+ <=> Enzyme N6-(lipoyl)lysine + NADH + H+ (R07618, EC 1.8.1.4). Catalysed by dihydrolipoyl dehydrogenase: NL30_09465, NL30_12100, NL30_00035.
- 5-Aminopentanal => 5-Aminopentanoate. 5-Aminopentanal + NAD+ + H2O <=> 5-Aminopentanoate + NADH + H+ (R12215, EC 1.2.1.19). Catalysed by aminobutyraldehyde dehydrogenase: NL30_36220.
- D-Lysine <=> 6-Amino-2-oxohexanoate. D-Lysine + 2-Oxo acid <=> 6-Amino-2-oxohexanoate + D-Amino acid (R02851, EC 2.6.1.21). Catalysed by D-alanine transaminase: NL30_27550.
- Delta1-Piperideine-2-carboxylate => L-Pipecolate. L-Pipecolate + NAD+ <=> Delta1-Piperideine-2-carboxylate + NADH + H+ (R02201, EC 1.5.1.1). Catalysed by 1-piperideine-2-carboxylate/1-pyrroline-2-carboxylate reductase [NAD(P)H]: NL30_05175.
- 4-Trimethylammoniobutanal => 4-Trimethylammoniobutanoate. 4-Trimethylammoniobutanal + NAD+ + H2O <=> 4-Trimethylammoniobutanoate + NADH + H+ (R03283, EC 1.2.1.3). Catalysed by aldehyde dehydrogenase (NAD+): NL30_31885, NL30_34255, NL30_30345, NL30_14055, NL30_32385, NL30_23590, NL30_33230, NL30_34185.
- 4-Trimethylammoniobutanoate => Carnitine. 4-Trimethylammoniobutanoate + 2-Oxoglutarate + Oxygen <=> Carnitine + Succinate + CO2 (R02397, EC 1.14.11.1). Catalysed by gamma-butyrobetaine dioxygenase: NL30_01110.
